Organism: Micromonospora matsumotoense. Proteins placed by automatic annotation (unreviewed entries).

Sub-pathway: phenylpyruvate from prephenate
Step 1 of 1: prephenate dehydratase (EC 4.2.1.51). Genes: pheA (GA0070216_11172, A0A1C4ZT68)
  prephenate + H(+) = 3-phenylpyruvate + CO2 + H2O [RHEA:21648]

Pathway: L-phenylalanine biosynthesis (amino-acid biosynthesis) in Micromonospora matsumotoense.
